A KEGG organism pathway
Organism: Streptomyces griseorubiginosus (Prokaryotes > Bacteria > Actinomycetota > Streptomyces)
Derived from the reference map by orthology, which does not show that the pathway is active here.

## Genes
uvrD2 (DWG14_02958): ATP-dependent DNA helicase UvrD2 [K03657; EC 5.6.2.4]
pcrA_1 (DWG14_02963): ATP-dependent DNA helicase PcrA [K03657; EC 5.6.2.4]
uvrD1_1 (DWG14_03336): ATP-dependent DNA helicase UvrD1 [K03657; EC 5.6.2.4]
xseA (DWG14_03062): Exodeoxyribonuclease 7 large subunit [K03601; EC 3.1.11.6]
xseB (DWG14_03063): Exodeoxyribonuclease 7 small subunit [K03602; EC 3.1.11.6]
ssb2 (DWG14_04280): Single-stranded DNA-binding protein 2 [K03111]
ssb1_2 (DWG14_05436): Single-stranded DNA-binding protein 1 [K03111]
dnaE1 (DWG14_06270): DNA polymerase III subunit alpha [K02337; EC 2.7.7.7]
dnaN_1 (DWG14_04251): DNA polymerase III subunit beta [K02338; EC 2.7.7.7]
dnaX_2 (DWG14_04444): DNA polymerase III subunit gamma/tau [K02343; EC 2.7.7.7]
DWG14_05615: hypothetical protein [K02340; EC 2.7.7.7]
dnaX_1 (DWG14_03825): DNA polymerase III subunit tau [K02341; EC 2.7.7.7]
polC_1 (DWG14_01994): DNA polymerase III PolC-type [K02342; EC 2.7.7.7]
polC_2 (DWG14_06581): DNA polymerase III PolC-type [K02342; EC 2.7.7.7]
polC_3 (DWG14_06961): DNA polymerase III PolC-type [K02342; EC 2.7.7.7]
ligA_1 (DWG14_02575): DNA ligase A [K01972; EC 6.5.1.2]
ligA_2 (DWG14_08099): DNA ligase [K01972; EC 6.5.1.2]

This pathway is Mismatch repair - Streptomyces griseorubiginosus.
KEGG pathway sge03430
Class: Genetic Information Processing > Replication and repair

DNA mismatch repair (MMR) is a highly conserved biological pathway that plays a key role in maintaining genomic stability. MMR corrects DNA mismatches generated during DNA replication, thereby preventing mutations from becoming permanent in dividing cells. MMR also suppresses homologous recombination and was recently shown to play a role in DNA damage signaling. Defects in MMR are associated with genome-wide instability, predisposition to certain types of cancer including HNPCC, resistance to certain chemotherapeutic agents, and abnormalities in meiosis and sterility in mammalian systems. The Escherichia coli MMR pathway has been extensively studied and is well characterized. In E. coli, the mismatch-activated MutS-MutL-ATP complex licenses MutH to incise the nearest unmethylated GATC sequence. UvrD and an exonuclease generate a gap. This gap is filled by pol III and DNA ligase. The GATC sites are then methylated by Dam. Several human MMR proteins have been identified based on their homology to E. coli MMR proteins. These include human homologs of MutS and MutL. Although E. coli MutS and MutL proteins are homodimers, human MutS and MutL homologs are heterodimers. The role of hemimethylated dGATC sites as a signal for strand discrimination is not conserved from E. coli to human. Human MMR is presumed to be nick-directed in vivo, and is thought to discriminate daughter and template strands using a strand-specific nick.
